Lysine biosynthesis in Xanthomonas oryzae pv. oryzae PXO99A

Genome GCF_000019585.2 (Gammaproteobacteria); 11 of 12 orthologous groups present.

- MetL1, Aspartate kinase (COG0527; EC 2.7.2.4): PXO_RS11045 (WP_011408482.1, 835 aa), PXO_RS17805 (WP_041182744.1, 869 aa)
- Asd, Aspartate-semialdehyde dehydrogenase (COG0136; EC 1.2.1.11): PXO_RS16585 (WP_011259769.1, 341 aa)
- DapA, 4-hydroxy-tetrahydrodipicolinate synthase (COG0329; EC 4.3.3.7): PXO_RS08035 (WP_011259492.1, 302 aa), PXO_RS15690 (WP_011259664.1, 302 aa)
- DapB, 4-hydroxy-tetrahydrodipicolinate reductase (COG0289; EC 1.17.1.8): PXO_RS08195 (WP_011408860.1, 238 aa)
- DapD, Tetrahydrodipicolinate N-succinyltransferase (COG2171; EC 2.3.1.117): PXO_RS13835 (WP_012445174.1, 398 aa)
- AbgB, N-acetyldiaminopimelate deacetylase (COG1473; EC 3.5.1.47): PXO_RS02775 (WP_011409596.1, 438 aa)
- DapF, Diaminopimelate epimerase (COG0253; EC 5.1.1.7): PXO_RS04040 (WP_011260363.1, 284 aa)
- LysA, Diaminopimelate decarboxylase (COG0019; EC 4.1.1.20): PXO_RS17805 (WP_041182744.1, 869 aa), PXO_RS18165 (WP_012445744.1, 398 aa)
- ARO8, 2-aminoadipate aminotransferase (COG1167; EC 2.6.1.39): PXO_RS08175 (WP_011259466.1, 400 aa)
- LysX, LysW-2-aminoadipate ligase (COG0189; EC 6.3.2.43): PXO_RS14980 (WP_011408182.1, 316 aa), PXO_RS18915 (WP_012445833.1, 305 aa)
- Saccharopine reductase, EC 1.5.1.10 (COG1748): PXO_RS00745 (WP_027703672.1, 396 aa)
Not found in this genome: Lys2b (COG3320)
